L-glutamate degradation I

Organism: Phaseolus vulgaris
Source: CommonbeanCyc enzyme list, placed on PMN pathways by enzyme name (computationally predicted pathway/genome database)

Reaction steps:
1. L-glutamate + H2O + NAD+ => 2-oxoglutarate + ammonium + NADH + H+ (EC 1.4.1.2; GLUTAMATE-DEHYDROGENASE-RXN)
   enzyme: NAD-dependent glutamate dehydrogenase, encoded by Phvul.001G110500, Phvul.003G225100, Phvul.004G080200

Genes (3): Phvul.001G110500, Phvul.003G225100, Phvul.004G080200

Identifier: GLUTAMATE-DEG1-PWY
Synonyms: GDH shunt
Pathway class: L-glutamate Degradation
Evidence in the reference record: computational

Summary (from the reference record of this pathway):
Plants have evolved to capture available carbon and nitrogen and to maintain the balance of the two to meet different needs of cells for carbon and nitrogen compounds. The ammonia assimilation cycle, involving glutamine synthetase and glutamate synthase, and the glutamate dehydrogenase shunt (GDH shunt) play important roles in the maintenance of carbon and nitrogen balance. The former stores extra nitrogen in the form of glutamate, the latter returns carbons in the amino acid back to carbon metabolism. Under severe carbon shortage conditions, glutamate is converted to 2-oxoglutarate via the GDH shunt. 2-oxoglutarate then enters the TCA cycle and carbon metabolism. Plants lacking the capability of operating the GDH shunt, such as the glutamate dehydrogenase null mutants, have inhibited growth, especially under stress when carbon metabolism is in intense demand[PMID 8643469]. The GDH shunt is also thought to provide a means in maintaining the internal glutamate concentration which was shown remarkably constant in Arabidopsis leaves. The only enzyme involved in the GDH shunt, glutamate dehydrogenase, is NADH-dependent and is located in the mitochondria.
